Biosynthesis of unsaturated fatty acids - Pseudomonas beijingensis
KEGG pathway pbej01040
Organism: Pseudomonas beijingensis (Prokaryotes > Bacteria > other Gammaproteobacteria > Pseudomonas)
Derived from the reference map by orthology, which does not show that the pathway is active here.
Only part of this genome's gene assignments is listed here.
Class: Metabolism > Lipid metabolism

## Reactions
* Palmitoyl-CoA => Hexadecanoic acid. Palmitoyl-CoA + H2O <=> CoA + Hexadecanoic acid (R01274, EC 3.1.2.20). Catalysed by acyl-CoA thioesterase II: tesB (PSH84_24625).
